Organism: Lacipirellula parvula. Proteins placed by automatic annotation (unreviewed entries).

Member: thymidylate synthase (EC 2.1.1.45). Genes: thyA (PLANPX_5752, A0A5K7XGZ2)
  dUMP + (6R)-5,10-methylene-5,6,7,8-tetrahydrofolate = 7,8-dihydrofolate + dTMP [RHEA:12104]

Pathway: dTTP biosynthesis (pyrimidine metabolism) in Lacipirellula parvula.
